Pyruvate metabolism in Thermovibrio ammonificans HB 1
Subsystem of EMBL GEMs Thermovibrio ammonificans HB 1, a genome-scale metabolic model of Thermovibrio ammonificans HB 1. It holds 8 reactions and 5 genes.
The model file names no subsystems; reactions are grouped by the subsystem or pathway that their identifiers have in BiGG, VMH, KEGG or MetaCyc, so a group may be only a fragment of its pathway.

reaction | equation | compartment | EC | gene rule | PMID
Acetate kinase | Acetate + ATP <-> Acetyl phosphate + ADP | cytosol | 2.7.2.15 | WP_013537961.1 | -
Acetyl-CoA synthetase | Acetate + ATP + Coenzyme A -> Acetyl-CoA + AMP + Diphosphate | cytosol | 6.2.1.1 | WP_013537306.1 | -
Acetaldehyde dehydrogenase (acetylating) | Acetaldehyde + Coenzyme A + Nicotinamide adenine dinucleotide <-> Acetyl-CoA + H+ + Nicotinamide adenine dinucleotide - reduced | cytosol | 1.2.1.10 | WP_013537660.1 | -
Acetaldehyde dehydrogenase | Acetyl-CoA + 2 H+ + 2 Nicotinamide adenine dinucleotide - reduced -> Coenzyme A + Ethanol + 2 Nicotinamide adenine dinucleotide | cytosol | - | WP_013537660.1 | -
Alcohol dehydrogenase (ethanol) | Ethanol + Nicotinamide adenine dinucleotide <-> Acetaldehyde + H+ + Nicotinamide adenine dinucleotide - reduced | cytosol | 1.1.1.71 | WP_013537660.1 | -
Alcohol dehydrogenase  reverse rxn  acetaldehyde   ethanol | Acetaldehyde + H+ + Nicotinamide adenine dinucleotide - reduced -> Ethanol + Nicotinamide adenine dinucleotide | cytosol | 1.1.1.71 | WP_013537660.1 | -
D-lactate dehydrogenase | D-Lactate + Nicotinamide adenine dinucleotide <-> H+ + Nicotinamide adenine dinucleotide - reduced + Pyruvate | cytosol | 1.1.1.28 | WP_013537726.1 | -
Oxaloacetate decarboxylase | H+ + Oxaloacetate -> CO2 + Pyruvate | cytosol | 4.1.1.3 | WP_013538286.1 | -

Genes: WP_013537660.1, WP_013537961.1, WP_013537306.1, WP_013537726.1, WP_013538286.1